L-lysine biosynthesis via DAP pathway in Vibrio viridaestus

Class: Amino-acid biosynthesis. Proteins placed by automatic annotation (unreviewed entries).

Sub-pathway: (S)-tetrahydrodipicolinate from L-aspartate
Step 1 of 4: aspartate kinase (EC 2.7.2.4). Genes: lysC (EES38_10780, A0A3N9TH59)
  L-aspartate + ATP = 4-phospho-L-aspartate + ADP [RHEA:23776]
Step 1 of 4: aspartate kinase (EC 2.7.2.4); homoserine dehydrogenase (EC 1.1.1.3). Genes: EES38_19650 (A0A3N9TB04)
  L-aspartate + ATP = 4-phospho-L-aspartate + ADP [RHEA:23776]
  L-homoserine + NAD(+) = L-aspartate 4-semialdehyde + NADH + H(+) [RHEA:15757]
  L-homoserine + NADP(+) = L-aspartate 4-semialdehyde + NADPH + H(+) [RHEA:15761]
Step 1 of 4: aspartate kinase (EC 2.7.2.4); homoserine dehydrogenase (EC 1.1.1.3). Genes: EES38_11810 (A0A3N9THL0)
  L-aspartate + ATP = 4-phospho-L-aspartate + ADP [RHEA:23776]
  L-homoserine + NADP(+) = L-aspartate 4-semialdehyde + NADPH + H(+) [RHEA:15761]
  L-homoserine + NAD(+) = L-aspartate 4-semialdehyde + NADH + H(+) [RHEA:15757]
Step 2 of 4: aspartate-semialdehyde dehydrogenase (EC 1.2.1.11). Genes: asd (EES38_06320, A0A3N9TIX4), asd (EES38_05920, A0A3N9TJK2)
  L-aspartate 4-semialdehyde + phosphate + NADP(+) = 4-phospho-L-aspartate + NADPH + H(+) [RHEA:24284]
Step 3 of 4: 4-hydroxy-tetrahydrodipicolinate synthase (EC 4.3.3.7). Genes: dapA (EES38_05630, A0A3N9TIN5)
  L-aspartate 4-semialdehyde + pyruvate = (2S,4S)-4-hydroxy-2,3,4,5-tetrahydrodipicolinate + H2O + H(+) [RHEA:34171]
Step 4 of 4: 4-hydroxy-tetrahydrodipicolinate reductase (EC 1.17.1.8). Genes: dapB (EES38_11720, A0A3N9TFG0)
  (S)-2,3,4,5-tetrahydrodipicolinate + NAD(+) + H2O = (2S,4S)-4-hydroxy-2,3,4,5-tetrahydrodipicolinate + NADH + H(+) [RHEA:35323]
  (S)-2,3,4,5-tetrahydrodipicolinate + NADP(+) + H2O = (2S,4S)-4-hydroxy-2,3,4,5-tetrahydrodipicolinate + NADPH + H(+) [RHEA:35331]

Sub-pathway: LL-2,6-diaminopimelate from (S)-tetrahydrodipicolinate (succinylase route)
Step 1 of 3: 2,3,4,5-tetrahydropyridine-2,6-dicarboxylate N-succinyltransferase (EC 2.3.1.117). Genes: dapD (EES38_12045, A0A3N9TFL2)
  (S)-2,3,4,5-tetrahydrodipicolinate + succinyl-CoA + H2O = (S)-2-succinylamino-6-oxoheptanedioate + CoA [RHEA:17325]
Step 3 of 3: succinyl-diaminopimelate desuccinylase (EC 3.5.1.18). Genes: dapE (EES38_05650, A0A3N9TJF9)
  N-succinyl-(2S,6S)-2,6-diaminopimelate + H2O = (2S,6S)-2,6-diaminopimelate + succinate [RHEA:22608]

Sub-pathway: DL-2,6-diaminopimelate from LL-2,6-diaminopimelate
Step 1 of 1: diaminopimelate epimerase (EC 5.1.1.7). Genes: dapF (EES38_19230, A0A3N9TCB7)
  (2S,6S)-2,6-diaminopimelate = meso-2,6-diaminopimelate [RHEA:15393]

Sub-pathway: L-lysine from DL-2,6-diaminopimelate
Step 1 of 1: diaminopimelate decarboxylase (EC 4.1.1.20). Genes: lysA (EES38_19225, A0A3N9TCR6)
  meso-2,6-diaminopimelate + H(+) = L-lysine + CO2 [RHEA:15101]
